MapMan bin: Redox homeostasis > thiol-based redox regulation > thioredoxin activities > O-type thioredoxin
Species: Brassica rapa
Database: MapMan bin assignment (PLAZA 5.0)
Identifier: 10.4.3.3
Parent bin: Redox homeostasis > thiol-based redox regulation > thioredoxin activities

Genes assigned to this bin (2):
- BraA09t39048Z
- BraA04t18174Z
